One subsystem of AGORA2 Cutibacterium acnes PA 30 2 L1, a genome-scale metabolic model of Cutibacterium acnes PA 30 2 L1, version 2.01: 6 reactions and 6 genes.

1. glucuronate isomerase (D-glucuronate), EC 5.3.1.12
   D-glucuronate <=> D-Fructuronate  (cytosol)
   Genes: Cutibacterium_acnes_PA_30_2_L1__.RAST.CDS.2440

2. Mannonate oxidoreductase, EC 1.1.1.57
   D-Mannonate + NAD+ <=> D-Fructuronate + H+ + NADH  (cytosol)
   Genes: Cutibacterium_acnes_PA_30_2_L1__.RAST.CDS.2439

3. glucuronate isomerase (D-galacturonate), EC 5.3.1.12
   D-Galacturonate <=> D-Tagaturonate  (cytosol)
   Genes: Cutibacterium_acnes_PA_30_2_L1__.RAST.CDS.2440

4. D-mannonate hydrolyase, EC 4.2.1.8
   D-Mannonate => 2-Dehydro-3-deoxy-D-gluconate + H2O  (cytosol)
   Genes: Cutibacterium_acnes_PA_30_2_L1__.RAST.CDS.2438

5. 2-dehydro-3-deoxygluconokinase, EC 2.7.1.178, 2.7.1.45
   2-Dehydro-3-deoxy-D-gluconate + ATP => 2-Dehydro-3-deoxy-D-gluconate 6-phosphate + ADP + H+  (cytosol)
   Genes: Cutibacterium_acnes_PA_30_2_L1__.RAST.CDS.394

6. L-ribulose-phosphate 4-epimerase, EC 5.1.3.4
   L-Ribulose 5-phosphate <=> D-xylulose 5-phosphate(2-)  (cytosol)
   Genes: Cutibacterium_acnes_PA_30_2_L1__.RAST.CDS.2435 or Cutibacterium_acnes_PA_30_2_L1__.RAST.CDS.932

Genes: Cutibacterium_acnes_PA_30_2_L1__.RAST.CDS.394, Cutibacterium_acnes_PA_30_2_L1__.RAST.CDS.2440, Cutibacterium_acnes_PA_30_2_L1__.RAST.CDS.2439, Cutibacterium_acnes_PA_30_2_L1__.RAST.CDS.2438, Cutibacterium_acnes_PA_30_2_L1__.RAST.CDS.2435, Cutibacterium_acnes_PA_30_2_L1__.RAST.CDS.932

Subsystem: Pentose and glucuronate interconversions